Arginine and proline metabolism - Plasmodium cynomolgi
KEGG pathway pcy00330
Organism: Plasmodium cynomolgi (Eukaryotes > Protists > Alveolates > Apicomplexans)
Genes are placed on KEGG's reference pathway by orthology. The organism may not use every step.
Class: Metabolism > Amino acid metabolism

## Proline metabolism (module M00972, partly present)
Step 1: L-Ornithine <=> L-Glutamate 5-semialdehyde. L-Ornithine + 2-Oxoglutarate <=> L-Glutamate 5-semialdehyde + L-Glutamate (R00667, EC 2.6.1.13). Catalysed by ornithine--oxo-acid transaminase: PCYB_114770.
Step 2: L-Glutamate 5-semialdehyde <=> (S)-1-Pyrroline-5-carboxylate. L-Glutamate 5-semialdehyde <=> (S)-1-Pyrroline-5-carboxylate + H2O (R03314). Non-enzymatic.
Step 3: (S)-1-Pyrroline-5-carboxylate <=> L-Proline. L-Proline + NAD+ <=> (S)-1-Pyrroline-5-carboxylate + NADH + H+ (R01248, EC 1.5.1.2). Catalysed by pyrroline-5-carboxylate reductase: PCYB_112270. Alternatively: L-Proline + NADP+ <=> (S)-1-Pyrroline-5-carboxylate + NADPH + H+ (R01251, EC 1.5.1.2). Catalysed by pyrroline-5-carboxylate reductase: PCYB_112270.
Step 4: L-Proline => (S)-1-Pyrroline-5-carboxylate. Reaction R01253. No gene is listed for this step.

## Further reactions
- S-Adenosylmethioninamine + Putrescine => Spermidine. S-Adenosylmethioninamine + Putrescine <=> 5'-Methylthioadenosine + Spermidine (R01920, EC 2.5.1.16). Catalysed by spermidine synthase: PCYB_093520.
- L-Arginine => L-Ornithine. L-Arginine + H2O <=> L-Ornithine + Urea (R00551, EC 3.5.3.1). Catalysed by arginase: PCYB_071440.
- L-1-Pyrroline-3-hydroxy-5-carboxylate => Hydroxyproline. Hydroxyproline + NAD+ <=> L-1-Pyrroline-3-hydroxy-5-carboxylate + NADH + H+ (R03291, EC 1.5.1.2). Catalysed by pyrroline-5-carboxylate reductase: PCYB_112270.
- L-1-Pyrroline-3-hydroxy-5-carboxylate => Hydroxyproline. Hydroxyproline + NADP+ <=> L-1-Pyrroline-3-hydroxy-5-carboxylate + NADPH + H+ (R03293, EC 1.5.1.2). Catalysed by pyrroline-5-carboxylate reductase: PCYB_112270.
- L-erythro-4-Hydroxyglutamate => (4R)-4-Hydroxy-2-oxoglutarate. L-erythro-4-Hydroxyglutamate + 2-Oxoglutarate <=> (4R)-4-Hydroxy-2-oxoglutarate + L-Glutamate (R05052, EC 2.6.1.1). Catalysed by aspartate aminotransferase, mitochondrial: PCYB_042570.
